Organism: Chlamydomonas reinhardtii
Source: MapMan bin assignment (PLAZA 5.0)

Genes assigned to this bin (1):
- CHLRE_01g020950v5 (uncharacterized protein)

MapMan bin: Protein biosynthesis > ribosome biogenesis > large ribosomal subunit (LSU) > LSU processome > pre-60S ribosomal subunit nuclear assembly > ARPF2-ARRS1 assembly complex > component ARRS1
Identifier: 17.1.2.2.1.11.2
Parent bin: Protein biosynthesis > ribosome biogenesis > large ribosomal subunit (LSU) > LSU processome > pre-60S ribosomal subunit nuclear assembly > ARPF2-ARRS1 assembly complex
